A KEGG organism pathway
Organism: Musicola paradisiaca (Prokaryotes > Bacteria > Enterobacteria > Musicola)
Derived from the reference map by orthology, which does not show that the pathway is active here.

Genes
- Dd703_1261: glycoside hydrolase family 2 TIM barrel [K01190; EC 3.2.1.23]
- Dd703_0697: glycosyl hydrolase 38 domain protein [K01191; EC 3.2.1.24]

Name of this pathway: Other glycan degradation - Musicola paradisiaca
KEGG pathway dda00511
Class: Metabolism > Glycan biosynthesis and metabolism
